# Photosynthesis > photophosphorylation > photosystem II > assembly > protein-folding catalyst (FKBP20-2)

Organism: Musa acuminata
Source: MapMan bin assignment (PLAZA 5.0)

Genes assigned to this bin (1):
- Ma11_g14760

Identifier: 1.1.1.3.26
Parent bin: Photosynthesis > photophosphorylation > photosystem II > assembly
